Flagellar assembly - Chlorobaculum limnaeum
KEGG pathway clz02040
Organism: Chlorobaculum limnaeum (Prokaryotes > Bacteria > Chlorobiota > Chlorobaculum)
The steps and any description are KEGG's general ones. This genome's genes are matched to them by orthology.
Class: Cellular Processes > Cell motility

Genes:
  BIU88_02935: RNA polymerase subunit sigma [K03086]
  BIU88_05120: RNA polymerase sigma-54 factor [K03092]
